Lipoprotein biosynthesis (N-acyl transfer) in Pigmentiphaga litoralis

Class: Protein modification. Proteins placed by automatic annotation (unreviewed entries).

Member: apolipoprotein N-acyltransferase (EC 2.3.1.269). Genes: lnt (FHW18_001944, A0A7Y9IUE0)
  N-terminal S-1,2-diacyl-sn-glyceryl-L-cysteinyl-[lipoprotein] + a glycerophospholipid = N-acyl-S-1,2-diacyl-sn-glyceryl-L-cysteinyl-[lipoprotein] + a 2-acyl-sn-glycero-3-phospholipid + H(+) [RHEA:48228]
